# Photosynthesis - 'Nostoc azollae' 0708
KEGG pathway naz00195
Organism: 'Nostoc azollae' 0708 (Prokaryotes > Bacteria > Cyanobacteriota > Trichormus)
Projected from a reference pathway through KEGG orthologs, so not all of it need apply to this organism.
Only part of this genome's gene assignments is listed here.
Class: Metabolism > Energy metabolism

[Reactions]
  Plastoquinol + Oxidized plastocyanin => Plastoquinone + Reduced plastocyanin. Plastoquinol + 2 Oxidized plastocyanin + 2 H+ <=> Plastoquinone + 2 Reduced plastocyanin + 4 H+ (R03817, EC 7.1.1.6). Catalysed by cytochrome b6-f complex iron-sulfur subunit: Aazo_1958, Aazo_2703.
  Reduced plastocyanin + Oxidized ferredoxin => Oxidized plastocyanin + Reduced ferredoxin. Reduced plastocyanin + Oxidized ferredoxin + hn <=> Oxidized plastocyanin + Reduced ferredoxin (R09542, EC 1.97.1.12). Catalysed by photosystem I P700 chlorophyll a apoprotein A1: Aazo_0547; photosystem I iron-sulfur center: Aazo_5219.

[Other genes on the map]
  Aazo_3333: F-type H+-transporting ATPase subunit a [K02108]
  Aazo_3334: F-type H+-transporting ATPase subunit c [K02110]
  Aazo_3338: F-type H+/Na+-transporting ATPase subunit alpha [K02111; EC 7.1.2.2, 7.2.2.1]
  Aazo_1939: F-type H+/Na+-transporting ATPase subunit beta [K02112; EC 7.1.2.2, 7.2.2.1]
  Aazo_3337: F-type H+-transporting ATPase subunit delta [K02113]
  Aazo_1938: F-type H+-transporting ATPase subunit epsilon [K02114]
  Aazo_3339: F-type H+-transporting ATPase subunit gamma [K02115]
  Aazo_1959: apocytochrome f [K02634]
  Aazo_1703: cytochrome b6 [K02635]
  Aazo_1702: cytochrome b6-f complex subunit 4 [K02637]
  Aazo_0960: plastocyanin [K02638]
  Aazo_2141: cytochrome b6-f complex subunit 5 [K02640]
  Aazo_4840: ferredoxin--NADP+ reductase [K02641; EC 1.18.1.2]
  Aazo_5180: cytochrome b6-f complex subunit 6 [K02642]
  Aazo_2503: cytochrome b6-f complex subunit 7 [K02643]
  Aazo_3593: photosystem I subunit II [K02692]
  Aazo_3430: photosystem I subunit IV [K02693]
  Aazo_4978: photosystem I subunit III [K02694]
  Aazo_1233: photosystem I subunit VIII [K02696]
  Aazo_4979: photosystem I subunit IX [K02697]
  Aazo_4980: photosystem I subunit XI [K02699]
  Aazo_4095: photosystem I subunit XII [K02700]
  Aazo_2200: photosystem I 4.8kDa protein [K02702]
  Aazo_4113: photosystem II CP47 chlorophyll apoprotein [K02704]
  Aazo_1060: photosystem II CP43 chlorophyll apoprotein [K02705]
  Aazo_1237: photosystem II cytochrome b559 subunit alpha [K02707]
  Aazo_1236: photosystem II cytochrome b559 subunit beta [K02708]
  Aazo_1921: photosystem II PsbH protein [K02709]
  Aazo_1723: photosystem II PsbI protein [K02710]
  Aazo_1234: photosystem II PsbJ protein [K02711]
  Aazo_0504: photosystem II PsbK protein [K02712]
  Aazo_0502: photosystem II PsbM protein [K02714]
  Aazo_1898: photosystem II oxygen-evolving enhancer protein 1 [K02716]
  Aazo_0096: photosystem II oxygen-evolving enhancer protein 2 [K02717]
  Aazo_4112: photosystem II PsbT protein [K02718]
  Aazo_0450: photosystem II PsbU protein [K02719]
  Aazo_0961: photosystem II cytochrome c550 [K02720]
  Aazo_0054: photosystem II PsbX protein [K02722]
  Aazo_0326: photosystem II PsbY protein [K02723]
  Aazo_4295: photosystem II PsbZ protein [K02724]
  Aazo_0201: cytochrome b6-f complex subunit 8 [K03689]
  Aazo_0193: photosystem II Psb27 protein [K08902]
  Aazo_0705: photosystem II 13kDa protein [K08903]

[Modules complete in this genome]
  F-type ATPase, prokaryotes and chloroplasts (M00157)
  Cytochrome b6f complex (M00162)
  Photosystem II (M00161)
